Protoheme biosynthesis in Cryoendolithus antarcticus

Class: Porphyrin-containing compound metabolism. Proteins placed by automatic annotation (unreviewed entries).

Sub-pathway: protoheme from protoporphyrin-IX
Step 1 of 1: protoporphyrin ferrochelatase (EC 4.98.1.1). Genes: B0A48_16259 (A0A1V8SFM7), B0A48_01931 (A0A1V8TR45)
  heme b + 2 H(+) = protoporphyrin IX + Fe(2+) [RHEA:22584]
